Organism: Homo sapiens

Components:
1. SEPTIN4 (Septin-4, UniProt O43236)
2. RGS3 (Regulator of G protein signaling 3, UniProt P49796)
3. SEPTIN6 (Septin-6, UniProt Q14141)
4. FLOT2 (Flotillin-2, UniProt Q14254)
5. SEPTIN8 (Septin-8, UniProt Q92599)
6. CDC42EP4 (Cdc42 effector protein 4, UniProt Q9H3Q1)
7. SEPTIN3 (Neuronal-specific septin-3, UniProt Q9UH03)

Evidence: machine learning method evidence used in automatic assertion (ECO:0008004)

Complex: Predicted complex CDC42EP4-FLOT2-RGS3-SEPTIN3 and others
Complex Portal accession: CPX-26172